A KEGG organism pathway
Organism: Desulfohalobium retbaense (Prokaryotes > Bacteria > Thermodesulfobacteriota > Desulfohalobium)
Derived from the reference map by orthology, which does not show that the pathway is active here.

Reaction sequence 1
1) Choline => Betaine aldehyde. Choline + Acceptor <=> Betaine aldehyde + Reduced acceptor (R01025, EC 1.1.99.1). Catalysed by choline dehydrogenase: Dret_0130.
2) Betaine aldehyde => Betaine. Betaine aldehyde + NAD+ + H2O <=> Betaine + NADH + 2 H+ (R02565, EC 1.2.1.8). Catalysed by betaine-aldehyde dehydrogenase: Dret_0129. Alternatively: Betaine aldehyde + NADP+ + H2O <=> Betaine + NADPH + 2 H+ (R02566, EC 1.2.1.8). Catalysed by betaine-aldehyde dehydrogenase: Dret_0129.

Reaction sequence 2
1) Glycine + Lipoylprotein <=> [Protein]-S8-aminomethyldihydrolipoyllysine + CO2 (R03425, EC 1.4.4.2). Catalysed by glycine cleavage system P protein (glycine dehydrogenase) subunit 1: Dret_1578; glycine cleavage system P protein (glycine dehydrogenase) subunit 2: Dret_1579.
2) [Protein]-S8-aminomethyldihydrolipoyllysine + Tetrahydrofolate <=> Dihydrolipoylprotein + 5,10-Methylenetetrahydrofolate + Ammonia (R04125, EC 2.1.2.10). Catalysed by glycine cleavage system T protein (aminomethyltransferase): Dret_1559.
3) Dihydrolipoylprotein => Lipoylprotein. Dihydrolipoylprotein + NAD+ <=> Lipoylprotein + NADH + H+ (R03815, EC 1.8.1.4). Catalysed by dihydrolipoyl dehydrogenase: Dret_1580.
4) From the substrate of step 2: Glycine + Tetrahydrofolate => Ammonia + 5,10-Methylenetetrahydrofolate. Glycine + Tetrahydrofolate + NAD+ <=> 5,10-Methylenetetrahydrofolate + Ammonia + CO2 + NADH + H+ (R01221, EC 1.4.1.27). Catalysed by glycine cleavage system P protein (glycine dehydrogenase) subunit 1: Dret_1578; glycine cleavage system P protein (glycine dehydrogenase) subunit 2: Dret_1579; dihydrolipoyl dehydrogenase: Dret_1580; glycine cleavage system T protein (aminomethyltransferase): Dret_1559; glycine cleavage system H protein: Dret_1577.

Reaction sequence 3 (genes listed for only part of it)
1) L-Aspartate => 4-Phospho-L-aspartate. ATP + L-Aspartate <=> ADP + 4-Phospho-L-aspartate (R00480, EC 2.7.2.4). Catalysed by aspartate kinase: Dret_1705.
2) 4-Phospho-L-aspartate => L-Aspartate 4-semialdehyde. L-Aspartate 4-semialdehyde + Orthophosphate + NADP+ <=> 4-Phospho-L-aspartate + NADPH + H+ (R02291, EC 1.2.1.11). Catalysed by aspartate-semialdehyde dehydrogenase: Dret_1106.
3) L-Aspartate 4-semialdehyde <=> L-Homoserine. L-Homoserine + NAD+ <=> L-Aspartate 4-semialdehyde + NADH + H+ (R01773, EC 1.1.1.3). Catalysed by homoserine dehydrogenase: Dret_1929. Alternatively: L-Homoserine + NADP+ <=> L-Aspartate 4-semialdehyde + NADPH + H+ (R01775, EC 1.1.1.3). Catalysed by homoserine dehydrogenase: Dret_1929.
4) L-Homoserine => O-Phospho-L-homoserine. Reaction R01771. No gene is listed for this step.
5) O-Phospho-L-homoserine => L-Threonine. O-Phospho-L-homoserine + H2O <=> L-Threonine + Orthophosphate (R01466, EC 4.2.3.1). Catalysed by threonine synthase: Dret_1099.

Further reactions
Glycine <=> L-Serine. 5,10-Methylenetetrahydrofolate + Glycine + H2O <=> Tetrahydrofolate + L-Serine (R00945, EC 2.1.2.1). Catalysed by glycine hydroxymethyltransferase: Dret_1418.
L-Serine => Pyruvate. L-Serine <=> Pyruvate + Ammonia (R00220, EC 4.3.1.17). Catalysed by L-serine dehydratase: Dret_2251.
O-Phospho-L-serine => L-Serine. O-Phospho-L-serine + H2O <=> L-Serine + Orthophosphate (R00582, EC 3.1.3.3). Catalysed by phosphoserine phosphatase: Dret_0264.
Betaine => N,N-Dimethylglycine. Betaine + L-Homocysteine <=> N,N-Dimethylglycine + L-Methionine (R02821, EC 2.1.1.5). Catalysed by betaine-homocysteine S-methyltransferase: Dret_2255.
D-Serine <=> Pyruvate. D-Serine <=> Pyruvate + Ammonia (R00221, EC 4.3.1.18). Catalysed by D-serine dehydratase: Dret_1151.
L-Serine => Phosphatidylserine. CDP-diacylglycerol + L-Serine <=> CMP + Phosphatidylserine (R01800, EC 2.7.8.8). Catalysed by CDP-diacylglycerol---serine O-phosphatidyltransferase: Dret_1460.
L-Serine => L-Tryptophan. L-Serine + Indoleglycerol phosphate <=> L-Tryptophan + D-Glyceraldehyde 3-phosphate + H2O (R02722, EC 4.2.1.20). Catalysed by tryptophan synthase alpha chain: Dret_0125; tryptophan synthase beta chain: Dret_0798, Dret_0124.
2-Phospho-D-glycerate <=> 3-Phospho-D-glycerate (R01518, EC 5.4.2.11, 5.4.2.12). Catalysed by 2,3-bisphosphoglycerate-dependent phosphoglycerate mutase: Dret_0773; 2,3-bisphosphoglycerate-independent phosphoglycerate mutase: Dret_1141; 2,3-bisphosphoglycerate-independent phosphoglycerate mutase: Dret_1930.

The pathway described above: Glycine, serine and threonine metabolism - Desulfohalobium retbaense
KEGG pathway drt00260
Class: Metabolism > Amino acid metabolism

Modules complete in this genome
Betaine biosynthesis, choline => betaine (M00555)
Glycine cleavage system (M00621)
